Pathway: Plant-pathogen interaction - Cryptomeria japonica (Japanese cedar)
KEGG pathway cjf04626
Organism: Cryptomeria japonica (Japanese cedar) (Eukaryotes > Plants > other Seed plants > Cypress family)
Projected from a reference pathway through KEGG orthologs, so not all of it need apply to this organism.
Class: Organismal Systems > Environmental adaptation

[Interactions and regulation (reference wiring, genes placed by orthology)]
- 131052671 [FLS2]/131073459 [FLS2]/131073462 [FLS2] binds 131042597 [BAK1] and 131033824 [CNGC] group (131033824 [CNGC], 131047032 [CNGC], 131049110 [CNGC], 131061649 [CNGC]).
- Calcium cation activates 131051021 [CALM] group (131051021 [CALM], 131027524 [CML], 131027944 [CML], 131027948 [CML], 131033881 [CML], 131035265 [CML], 131042700 [CML], 131045214 [CML], 131045235 [CML], 131045243 [CML], 131056711 [CML], 131059921 [CML], 131059941 [CML], 131059944 [CML], 131059961 [CML], 131059968 [CML], 131068336 [CML], 131070983 [CML], 131070984 [CML], 131070989 [CML], 131070990 [CML], 131071008 [CML], 131071013 [CML], 131071015 [CML], 131080110 [CML], 131080118 [CML], 131856146 [CML], 131859832 [CML], 131873962 [CML], 131873963 [CML], 131873964 [CML]) and 131037465 [CPK]/131068515 [CPK]/131075667 [CPK].
- Calcium cation indirectly activates 131070117 [MPK4] and 131072944 [MPK6].
- 131051021 [CALM] group activates 131048132 [NOA1].
- 131035074 [RIN4] binds 131032924 [RPM1] group (131032924 [RPM1], 131033238 [RPM1], 131037633 [RPM1], 131041668 [RPM1], 131047826 [RPM1], 131048985 [RPM1], 131062558 [RPM1], 131068105 [RPM1], 131074500 [RPM1], 131076782 [RPM1], 131874602 [RPM1]).
- 131032924 [RPM1] group indirectly activates the complex of 131080104 [HSP90B] + 131044446 [SUGT1] + 131052255 [RAR1].
- 131035074 [RIN4] activates 131066801 [RPS2] by dissociation.
- 131066801 [RPS2] indirectly activates the complex of 131080104 [HSP90B] + 131044446 [SUGT1] + 131052255 [RAR1].

[Genes]
- 131042225: glycerol kinase [K00864; EC 2.7.1.30]
- 131073316: cysteine proteinase 15A [K01373; EC 3.4.22.41]
- 131051021: calcium-binding protein CP1 [K02183]
- 131033824: protein CNGC15b [K05391]
- 131047032: probable cyclic nucleotide-gated ion channel 5 [K05391]
- 131049110: cyclic nucleotide-gated ion channel 2 [K05391]
- 131061649: probable cyclic nucleotide-gated ion channel 5 isoform X1 [K05391]
- 131080104: endoplasmin homolog [K09487]
- 131044446: suppressor of G2 allele of SKP1 [K12795]
- 131037465: calcium-dependent protein kinase SK5 [K13412; EC 2.7.11.1]
- 131068515: CDPK-related kinase 3 [K13412; EC 2.7.11.1]
- 131075667: calcium-dependent protein kinase 28 [K13412; EC 2.7.11.1]
- 131042597: brassinosteroid insensitive 1-associated receptor kinase 1 [K13416; EC 2.7.10.1, 2.7.11.1]
- 131052671: LRR receptor-like serine/threonine-protein kinase FLS2 [K13420; EC 2.7.11.1]
- 131073459: LRR receptor-like serine/threonine-protein kinase FLS2 [K13420; EC 2.7.11.1]
- 131073462: LRR receptor-like serine/threonine-protein kinase FLS2 [K13420; EC 2.7.11.1]
- 131048132: nitric oxide-associated protein 1, plant [K13427]
- 131028498: ethylene-response factor C3 [K13433]
- 131040933: ethylene-responsive transcription factor 5 [K13433]
- 131072120: ethylene-responsive transcription factor 14 [K13433]
- 131856169: ethylene-responsive transcription factor ERF104-like [K13433]
- 131027524: calmodulin-like protein 3 [K13448]
- 131027944: calmodulin-like [K13448]
- 131027948: calmodulin-like protein 2 [K13448]
- 131033881: calmodulin-like protein 3 [K13448]
- 131035265: probable calcium-binding protein CML23 [K13448]
- 131042700: calmodulin-like protein 2 [K13448]
- 131045214: calcium-binding protein CBP [K13448]
- 131045235: calcium-binding protein CBP [K13448]
- 131045243: calcium-binding protein CBP-like [K13448]
- 131056711: calmodulin-like protein 7 [K13448]
- 131059921: calmodulin-like protein 7 [K13448]
- 131059941: calmodulin-like protein 3 [K13448]
- 131059944: calmodulin-like protein 6 [K13448]
- 131059961: calmodulin-like protein 3 [K13448]
- 131059968: calmodulin-like protein 3 [K13448]
- 131068336: probable calcium-binding protein CML23 [K13448]
- 131070983: calmodulin-like protein 2 [K13448]
- 131070984: calmodulin-like protein 3 [K13448]
- 131070989: calmodulin-like protein 2 [K13448]
- 131070990: calmodulin-like protein 2 [K13448]
- 131071008: calmodulin-like protein 2 [K13448]
- 131071013: calmodulin-like protein 7 [K13448]
- 131071015: calmodulin-like protein 7 [K13448]
- 131080110: polcalcin Jun o 2 [K13448]
- 131080118: polcalcin Jun o 2 [K13448]
- 131856146: calmodulin-like protein 2 [K13448]
- 131859832: probable calcium-binding protein CML10 [K13448]
- 131873962: calmodulin-like protein 7 [K13448]
- 131873963: calmodulin-like protein 7 [K13448]
- 131873964: probable calcium-binding protein CML25 [K13448]
- 131029514: pathogenesis-related protein 1C-like [K13449]
- 131036784: pathogenesis-related protein 1C [K13449]
- 131036798: pathogenesis-related protein 1A [K13449]
- 131055041: pathogenesis-related protein 1A-like [K13449]
- 131058230: pathogenesis-related protein PRB1-2-like [K13449]
- 131875639: pathogenesis-related protein 1A-like [K13449]
- 131876016: pathogenesis-related protein PRMS-like [K13449]
- 131876018: pathogenesis-related protein PRB1-2-like [K13449]
- 131035074: RPM1-interacting protein 4 [K13456]
- 131032924: putative disease resistance protein RGA3 [K13457]
- 131033238: probable disease resistance RPP8-like protein 4 [K13457]
- 131037633: disease resistance RPP13-like protein 4 [K13457]
- 131041668: putative disease resistance protein RGA3 [K13457]
- 131047826: putative disease resistance protein RGA3 [K13457]
- 131048985: disease resistance RPP13-like protein 4 [K13457]
- 131062558: putative disease resistance protein RGA3 [K13457]
- 131068105: putative disease resistance protein RGA3 [K13457]
- 131074500: putative disease resistance protein RGA3 [K13457]
- 131076782: probable disease resistance protein At1g61300 [K13457]
- 131874602: putative inactive disease susceptibility protein LOV1 [K13457]
- 131052255: disease resistance protein [K13458]
- 131066801: disease resistance protein RPS2 [K13459]
- 131027092: EIX receptor 1/2 [K13466]
- 131027097: EIX receptor 1/2 [K13466]
- 131028469: EIX receptor 1/2 [K13466]
- 131028486: EIX receptor 1/2 [K13466]
- 131030856: EIX receptor 1/2 [K13466]
- 131031375: EIX receptor 1/2 [K13466]
- 131032283: EIX receptor 1/2 [K13466]
- 131032284: EIX receptor 1/2 [K13466]
- 131032390: EIX receptor 1/2 [K13466]
- 131032393: EIX receptor 1/2 [K13466]
- 131032398: EIX receptor 1/2 [K13466]
- 131032400: EIX receptor 1/2 [K13466]
- 131032660: EIX receptor 1/2 [K13466]
- 131034600: EIX receptor 1/2 [K13466]
- 131034603: EIX receptor 1/2 [K13466]
- 131034607: EIX receptor 1/2 [K13466]
- 131034614: EIX receptor 1/2 [K13466]
- 131035333: EIX receptor 1/2 [K13466]
- 131036889: EIX receptor 1/2 [K13466]
- 131036893: EIX receptor 1/2 [K13466]
- 131036897: EIX receptor 1/2 [K13466]
- 131037875: EIX receptor 1/2 [K13466]
- 131037909: EIX receptor 1/2 [K13466]
- 131037916: EIX receptor 1/2 [K13466]
- 131037920: EIX receptor 1/2 [K13466]
- 131037921: EIX receptor 1/2 [K13466]
- 131037933: EIX receptor 1/2 [K13466]
- 131038991: EIX receptor 1/2 [K13466]
- 131039006: EIX receptor 1/2 [K13466]
- 131039007: EIX receptor 1/2 [K13466]
- 131040393: EIX receptor 1/2 [K13466]
- 131040397: EIX receptor 1/2 [K13466]
- 131040398: EIX receptor 1/2 [K13466]
- 131040711: EIX receptor 1/2 [K13466]
- 131040712: EIX receptor 1/2 [K13466]
- 131040804: EIX receptor 1/2 [K13466]
- 131040805: EIX receptor 1/2 [K13466]
- 131041164: EIX receptor 1/2 [K13466]
- 131041170: EIX receptor 1/2 [K13466]
- 131041289: EIX receptor 1/2 [K13466]
- 131041835: EIX receptor 1/2 [K13466]
- 131041840: EIX receptor 1/2 [K13466]
- 131041842: EIX receptor 1/2 [K13466]
- 131041852: EIX receptor 1/2 [K13466]
- 131043817: EIX receptor 1/2 [K13466]
- 131043824: EIX receptor 1/2 [K13466]
- 131043825: EIX receptor 1/2 [K13466]
- 131043835: EIX receptor 1/2 [K13466]
- 131043837: EIX receptor 1/2 [K13466]
- 131043838: EIX receptor 1/2 [K13466]
- 131044374: EIX receptor 1/2 [K13466]
- 131044863: EIX receptor 1/2 [K13466]
- 131045116: EIX receptor 1/2 [K13466]
- 131045117: EIX receptor 1/2 [K13466]
- 131045118: EIX receptor 1/2 [K13466]
- 131045129: EIX receptor 1/2 [K13466]
- 131045136: EIX receptor 1/2 [K13466]
- 131045137: EIX receptor 1/2 [K13466]
- 131045138: EIX receptor 1/2 [K13466]
- 131045139: EIX receptor 1/2 [K13466]
- 131045142: EIX receptor 1/2 [K13466]
- 131045144: EIX receptor 1/2 [K13466]
- 131046004: EIX receptor 1/2 [K13466]
- 131046007: EIX receptor 1/2 [K13466]
- 131046012: EIX receptor 1/2 [K13466]
- 131046630: EIX receptor 1/2 [K13466]
- 131046805: EIX receptor 1/2 [K13466]
- 131047477: EIX receptor 1/2 [K13466]
- 131047792: EIX receptor 1/2 [K13466]
- 131047794: EIX receptor 1/2 [K13466]
- 131047810: EIX receptor 1/2 [K13466]
- 131047811: EIX receptor 1/2 [K13466]
- 131047838: EIX receptor 1/2 [K13466]
- 131047839: EIX receptor 1/2 [K13466]
- 131048002: EIX receptor 1/2 [K13466]
- 131048493: EIX receptor 1/2 [K13466]
- 131048513: EIX receptor 1/2 [K13466]
- 131048721: EIX receptor 1/2 [K13466]
- 131048730: EIX receptor 1/2 [K13466]
- 131048848: EIX receptor 1/2 [K13466]
- 131049119: EIX receptor 1/2 [K13466]
- 131049121: EIX receptor 1/2 [K13466]
- 131049122: EIX receptor 1/2 [K13466]
- 131049183: EIX receptor 1/2 [K13466]
- 131049202: EIX receptor 1/2 [K13466]
- 131049301: EIX receptor 1/2 [K13466]
- 131049302: EIX receptor 1/2 [K13466]
- 131049303: EIX receptor 1/2 [K13466]
- 131049635: EIX receptor 1/2 [K13466]
- 131049665: EIX receptor 1/2 [K13466]
- 131049671: EIX receptor 1/2 [K13466]
- 131049674: EIX receptor 1/2 [K13466]
- 131049675: EIX receptor 1/2 [K13466]
- 131050088: EIX receptor 1/2 [K13466]
- 131050089: EIX receptor 1/2 [K13466]
- 131050091: EIX receptor 1/2 [K13466]
- 131050092: EIX receptor 1/2 [K13466]
- 131050964: EIX receptor 1/2 [K13466]
- 131051105: EIX receptor 1/2 [K13466]
- 131051251: EIX receptor 1/2 [K13466]
- 131051335: EIX receptor 1/2 [K13466]
- 131051363: EIX receptor 1/2 [K13466]
- 131051365: EIX receptor 1/2 [K13466]
- 131051848: EIX receptor 1/2 [K13466]
- 131051997: EIX receptor 1/2 [K13466]
- 131052398: EIX receptor 1/2 [K13466]
- 131053390: EIX receptor 1/2 [K13466]
- 131053518: EIX receptor 1/2 [K13466]
- 131053650: EIX receptor 1/2 [K13466]
- 131054314: EIX receptor 1/2 [K13466]
- 131054841: EIX receptor 1/2 [K13466]
- 131055734: EIX receptor 1/2 [K13466]
- 131055961: EIX receptor 1/2 [K13466]
- 131056718: EIX receptor 1/2 [K13466]
- 131057022: EIX receptor 1/2 [K13466]
- 131057673: EIX receptor 1/2 [K13466]
- 131058136: EIX receptor 1/2 [K13466]
- 131058932: EIX receptor 1/2 [K13466]
- 131059263: EIX receptor 1/2 [K13466]
- 131060487: EIX receptor 1/2 [K13466]
- 131063347: EIX receptor 1/2 [K13466]
- 131063354: EIX receptor 1/2 [K13466]
- 131063946: EIX receptor 1/2 [K13466]
- 131063947: EIX receptor 1/2 [K13466]
- 131064595: EIX receptor 1/2 [K13466]
- 131064896: EIX receptor 1/2 [K13466]
- 131064898: EIX receptor 1/2 [K13466]
- 131064900: EIX receptor 1/2 [K13466]
- 131064901: EIX receptor 1/2 [K13466]
- 131064912: EIX receptor 1/2 [K13466]
- 131065101: EIX receptor 1/2 [K13466]
- 131065809: EIX receptor 1/2 [K13466]
- 131067243: EIX receptor 1/2 [K13466]
- 131067244: EIX receptor 1/2 [K13466]
- 131068170: EIX receptor 1/2 [K13466]
- 131068602: EIX receptor 1/2 [K13466]
- 131069265: EIX receptor 1/2 [K13466]
- 131070601: EIX receptor 1/2 [K13466]
- 131071094: EIX receptor 1/2 [K13466]
- 131071229: EIX receptor 1/2 [K13466]
- 131071235: EIX receptor 1/2 [K13466]
- 131071297: EIX receptor 1/2 [K13466]
- 131071737: EIX receptor 1/2 [K13466]
- 131071743: EIX receptor 1/2 [K13466]
- 131073458: EIX receptor 1/2 [K13466]
- 131073755: EIX receptor 1/2 [K13466]
- 131073758: EIX receptor 1/2 [K13466]
- 131074209: EIX receptor 1/2 [K13466]
- 131074229: EIX receptor 1/2 [K13466]
- 131074322: EIX receptor 1/2 [K13466]
- 131074592: EIX receptor 1/2 [K13466]
- 131074604: EIX receptor 1/2 [K13466]
- 131075429: EIX receptor 1/2 [K13466]
- 131075469: EIX receptor 1/2 [K13466]
- 131075480: EIX receptor 1/2 [K13466]
- 131075490: EIX receptor 1/2 [K13466]
- 131075525: EIX receptor 1/2 [K13466]
- 131075535: EIX receptor 1/2 [K13466]
- 131075788: EIX receptor 1/2 [K13466]
- 131076607: EIX receptor 1/2 [K13466]
- 131076608: EIX receptor 1/2 [K13466]
- 131076636: EIX receptor 1/2 [K13466]
- 131076640: EIX receptor 1/2 [K13466]
- 131076641: EIX receptor 1/2 [K13466]
- 131076642: EIX receptor 1/2 [K13466]
- 131077654: EIX receptor 1/2 [K13466]
- 131077659: EIX receptor 1/2 [K13466]
- 131077660: EIX receptor 1/2 [K13466]
- 131077663: EIX receptor 1/2 [K13466]
- 131077665: EIX receptor 1/2 [K13466]
- 131077678: EIX receptor 1/2 [K13466]
- 131077682: EIX receptor 1/2 [K13466]
- 131079242: EIX receptor 1/2 [K13466]
- 131079243: EIX receptor 1/2 [K13466]
- 131079244: EIX receptor 1/2 [K13466]
- 131079252: EIX receptor 1/2 [K13466]
- 131079345: EIX receptor 1/2 [K13466]
- 131079510: EIX receptor 1/2 [K13466]
- 131079515: EIX receptor 1/2 [K13466]
- 131079516: EIX receptor 1/2 [K13466]
- 131079517: EIX receptor 1/2 [K13466]
- 131079520: EIX receptor 1/2 [K13466]
- 131855871: EIX receptor 1/2 [K13466]
- 131855879: EIX receptor 1/2 [K13466]
- 131855955: EIX receptor 1/2 [K13466]
- 131856235: EIX receptor 1/2 [K13466]
- 131856938: EIX receptor 1/2 [K13466]
- 131857440: EIX receptor 1/2 [K13466]
- 131857445: EIX receptor 1/2 [K13466]
- 131857487: EIX receptor 1/2 [K13466]
- 131857489: EIX receptor 1/2 [K13466]
- 131857819: EIX receptor 1/2 [K13466]
- 131857820: EIX receptor 1/2 [K13466]
- 131857821: EIX receptor 1/2 [K13466]
- 131857823: EIX receptor 1/2 [K13466]
- 131857839: EIX receptor 1/2 [K13466]
- 131857843: EIX receptor 1/2 [K13466]
- 131857845: EIX receptor 1/2 [K13466]
- 131857847: EIX receptor 1/2 [K13466]
- 131857853: EIX receptor 1/2 [K13466]
- 131857859: EIX receptor 1/2 [K13466]
- 131857861: EIX receptor 1/2 [K13466]
- 131857862: EIX receptor 1/2 [K13466]
- 131857863: EIX receptor 1/2 [K13466]
- 131857864: EIX receptor 1/2 [K13466]
- 131857865: EIX receptor 1/2 [K13466]
- 131857866: EIX receptor 1/2 [K13466]
- 131857867: EIX receptor 1/2 [K13466]
- 131857869: EIX receptor 1/2 [K13466]
- 131857875: EIX receptor 1/2 [K13466]
- 131857879: EIX receptor 1/2 [K13466]
- 131857880: EIX receptor 1/2 [K13466]
- 131857881: EIX receptor 1/2 [K13466]
- 131857897: EIX receptor 1/2 [K13466]
- 131857903: EIX receptor 1/2 [K13466]
- 131857905: EIX receptor 1/2 [K13466]
- 131857913: EIX receptor 1/2 [K13466]
- 131857914: EIX receptor 1/2 [K13466]
- 131857915: EIX receptor 1/2 [K13466]
- 131857951: EIX receptor 1/2 [K13466]
- 131857993: EIX receptor 1/2 [K13466]
- 131857994: EIX receptor 1/2 [K13466]
- 131858402: EIX receptor 1/2 [K13466]
- 131860030: EIX receptor 1/2 [K13466]
- 131860037: EIX receptor 1/2 [K13466]
- 131860039: EIX receptor 1/2 [K13466]
- 131860040: EIX receptor 1/2 [K13466]
- 131860041: EIX receptor 1/2 [K13466]
- 131860043: EIX receptor 1/2 [K13466]
- 131860051: EIX receptor 1/2 [K13466]
- 131860120: EIX receptor 1/2 [K13466]
- 131860141: EIX receptor 1/2 [K13466]
- 131860147: EIX receptor 1/2 [K13466]
- 131860473: EIX receptor 1/2 [K13466]
- 131861358: EIX receptor 1/2 [K13466]
- 131861615: EIX receptor 1/2 [K13466]
- 131862172: EIX receptor 1/2 [K13466]
- 131864171: EIX receptor 1/2 [K13466]
- 131864172: EIX receptor 1/2 [K13466]
- 131864174: EIX receptor 1/2 [K13466]
- 131864176: EIX receptor 1/2 [K13466]
- 131864177: EIX receptor 1/2 [K13466]
- 131870179: EIX receptor 1/2 [K13466]
- 131870180: EIX receptor 1/2 [K13466]
- 131871709: EIX receptor 1/2 [K13466]
- 131872106: EIX receptor 1/2 [K13466]
- 131872107: EIX receptor 1/2 [K13466]
- 131873220: EIX receptor 1/2 [K13466]
- 131873982: EIX receptor 1/2 [K13466]
- 131873983: EIX receptor 1/2 [K13466]
- 131873987: EIX receptor 1/2 [K13466]
- 131873993: EIX receptor 1/2 [K13466]
- 131874012: EIX receptor 1/2 [K13466]
- 131874553: EIX receptor 1/2 [K13466]
- 131874554: EIX receptor 1/2 [K13466]
- 131874869: EIX receptor 1/2 [K13466]
- 131874870: EIX receptor 1/2 [K13466]
- 131874871: EIX receptor 1/2 [K13466]
- 131874872: EIX receptor 1/2 [K13466]
- 131874882: EIX receptor 1/2 [K13466]
- 131875400: EIX receptor 1/2 [K13466]
- 131875401: EIX receptor 1/2 [K13466]
- 131875622: EIX receptor 1/2 [K13466]
- 131875773: EIX receptor 1/2 [K13466]
- 131875774: EIX receptor 1/2 [K13466]
- 131875889: EIX receptor 1/2 [K13466]
- 131875890: EIX receptor 1/2 [K13466]
- 131876071: EIX receptor 1/2 [K13466]
- 131876329: EIX receptor 1/2 [K13466]
- 131876331: EIX receptor 1/2 [K13466]
- 131072944: mitogen-activated protein kinase 6 [K14512; EC 2.7.11.24]
- 131027359: 3-ketoacyl-CoA synthase 5 [K15397; EC 2.3.1.199]
- 131033316: 3-ketoacyl-CoA synthase 1 [K15397; EC 2.3.1.199]
- 131035309: 3-ketoacyl-CoA synthase 11 [K15397; EC 2.3.1.199]
- 131044483: 3-ketoacyl-CoA synthase 1 [K15397; EC 2.3.1.199]
- 131044487: 3-ketoacyl-CoA synthase 1 [K15397; EC 2.3.1.199]
- 131044525: 3-ketoacyl-CoA synthase 8 [K15397; EC 2.3.1.199]
- 131044558: 3-ketoacyl-CoA synthase 1 [K15397; EC 2.3.1.199]
- 131044565: 3-ketoacyl-CoA synthase 8-like [K15397; EC 2.3.1.199]
- 131044566: 3-ketoacyl-CoA synthase 16-like [K15397; EC 2.3.1.199]
- 131044579: 3-ketoacyl-CoA synthase 1-like [K15397; EC 2.3.1.199]
- 131044598: 3-ketoacyl-CoA synthase 4-like [K15397; EC 2.3.1.199]
- 131045056: 3-ketoacyl-CoA synthase 5 [K15397; EC 2.3.1.199]
- 131052395: 3-ketoacyl-CoA synthase 1 [K15397; EC 2.3.1.199]
- 131053015: 3-ketoacyl-CoA synthase 13 [K15397; EC 2.3.1.199]
- 131054804: 3-ketoacyl-CoA synthase 11 [K15397; EC 2.3.1.199]
- 131072808: 3-ketoacyl-CoA synthase 10 [K15397; EC 2.3.1.199]
- 131050420: probable WRKY transcription factor 4 [K18835]
- 131080022: probable WRKY transcription factor 3 isoform X1 [K18835]
- 131033395: protein EDS1 [K18875]
- 131039464: protein EDS1B-like [K18875]
- 131039465: protein EDS1L-like [K18875]
- 131039476: lipase-like PAD4 [K18875]
- 131039477: protein EDS1L-like [K18875]
- 131070117: mitogen-activated protein kinase 4 [K20600; EC 2.7.11.24]
- 131033832: cyclic nucleotide gated channel 17 [K27629]
